Pathway: Tyrosine metabolism - Orrella marina
KEGG pathway boz00350
Organism: Orrella marina (Prokaryotes > Bacteria > Betaproteobacteria > Orrella)
The steps and any description are KEGG's general ones. This genome's genes are matched to them by orthology.
Class: Metabolism > Amino acid metabolism

Reactions
  L-Tyrosine <=> 3-(4-Hydroxyphenyl)pyruvate. L-Tyrosine + 2-Oxoglutarate <=> 3-(4-Hydroxyphenyl)pyruvate + L-Glutamate (R00734, EC 2.6.1.57, 2.6.1.9). Catalysed by histidinol-phosphate aminotransferase: DBV39_07020, DBV39_10355; aromatic-amino-acid transaminase: DBV39_05995.
  3-Fumarylpyruvate => Pyruvate + Fumarate. 3-Fumarylpyruvate + H2O <=> Fumarate + Pyruvate (R01085, EC 3.7.1.20). Catalysed by fumarylpyruvate hydrolase: DBV39_03215, DBV39_04940.
  4-Hydroxyphenylacetate => 3,4-Dihydroxyphenylacetate. 4-Hydroxyphenylacetate + Oxygen + NADH + H+ <=> 3,4-Dihydroxyphenylacetate + NAD+ + H2O (R02698, EC 1.14.14.9). Catalysed by flavin reductase (NADH): DBV39_08690.
  2,4-Dihydroxyhept-2-enedioate => Succinate semialdehyde. Succinate semialdehyde + Pyruvate <=> 2,4-Dihydroxyhept-2-enedioate (R01647, EC 4.1.2.52). Catalysed by 4-hydroxy-2-oxoheptanedioate aldolase: DBV39_05495, DBV39_05945.
  Succinate semialdehyde => Succinate. Succinate semialdehyde + NAD+ + H2O <=> Succinate + NADH + H+ (R00713, EC 1.2.1.16). Catalysed by succinate-semialdehyde dehydrogenase / glutarate-semialdehyde dehydrogenase: DBV39_14120, DBV39_01425.
  Succinate semialdehyde => Succinate. Succinate semialdehyde + NADP+ + H2O <=> Succinate + NADPH + H+ (R00714, EC 1.2.1.16, 1.2.1.79). Catalysed by succinate-semialdehyde dehydrogenase / glutarate-semialdehyde dehydrogenase: DBV39_14120, DBV39_01425.
  3-Hydroxyphenylacetate => 3,4-Dihydroxyphenylacetate. 3-Hydroxyphenylacetate + Oxygen + NADH + H+ <=> 3,4-Dihydroxyphenylacetate + NAD+ + H2O (R03299, EC 1.14.14.9). Catalysed by flavin reductase (NADH): DBV39_08690.
  (R)-3-(4-Hydroxyphenyl)lactate <=> 3-(4-Hydroxyphenyl)pyruvate. (R)-3-(4-Hydroxyphenyl)lactate + NAD+ <=> 3-(4-Hydroxyphenyl)pyruvate + NADH + H+ (R03337, EC 1.1.1.237). Catalysed by hydroxycarboxylate dehydrogenase B: DBV39_18870.
  (R)-3-(4-Hydroxyphenyl)lactate <=> 3-(4-Hydroxyphenyl)pyruvate. (R)-3-(4-Hydroxyphenyl)lactate + NADP+ <=> 3-(4-Hydroxyphenyl)pyruvate + NADPH + H+ (R03339, EC 1.1.1.237). Catalysed by hydroxycarboxylate dehydrogenase B: DBV39_18870.
  3,4-Dihydroxyphenylethyleneglycol <=> 3,4-Dihydroxymandelaldehyde. 3,4-Dihydroxyphenylethyleneglycol + NAD+ <=> 3,4-Dihydroxymandelaldehyde + NADH + H+ (R04880, EC 1.1.1.1). Catalysed by S-(hydroxymethyl)glutathione dehydrogenase / alcohol dehydrogenase: DBV39_06760; alcohol dehydrogenase, propanol-preferring: DBV39_07575.
